Pathway: Viral life cycle - HIV-1 - Anaerostipes caccae
KEGG pathway acac03250
Organism: Anaerostipes caccae (Prokaryotes > Bacteria > Clostridia > Anaerostipes)
Genes are placed on KEGG's reference pathway by orthology. The organism may not use every step.
Class: Genetic Information Processing > Information processing in viruses

Genes:
EYQ97_04490: peptidylprolyl isomerase [K03767; EC 5.2.1.8]
